Pathway: Valine, leucine and isoleucine degradation - Streptococcus zhangguiae
KEGG pathway szg00280
Organism: Streptococcus zhangguiae (Prokaryotes > Bacteria > Bacilli > Streptococcus)
Projected from a reference pathway through KEGG orthologs, so not all of it need apply to this organism.
Only part of this genome's gene assignments is listed here.
Class: Metabolism > Amino acid metabolism

Reactions:
L-Leucine <=> 4-Methyl-2-oxopentanoate. L-Leucine + 2-Oxoglutarate <=> 4-Methyl-2-oxopentanoate + L-Glutamate (R01090, EC 2.6.1.42). Catalysed by branched-chain amino acid aminotransferase: J5M87_04290.
Enzyme N6-(dihydrolipoyl)lysine => Enzyme N6-(lipoyl)lysine. Enzyme N6-(dihydrolipoyl)lysine + NAD+ <=> Enzyme N6-(lipoyl)lysine + NADH + H+ (R07618, EC 1.8.1.4). Catalysed by dihydrolipoyl dehydrogenase: lpdA (J5M87_08365).
Acetyl-CoA <=> Acetoacetyl-CoA. 2 Acetyl-CoA <=> CoA + Acetoacetyl-CoA (R00238, EC 2.3.1.9). Catalysed by acetyl-CoA C-acetyltransferase: J5M87_02375.
L-Valine <=> 3-Methyl-2-oxobutanoic acid. L-Valine + 2-Oxoglutarate <=> 3-Methyl-2-oxobutanoic acid + L-Glutamate (R01214, EC 2.6.1.42). Catalysed by branched-chain amino acid aminotransferase: J5M87_04290.
L-Isoleucine <=> (S)-3-Methyl-2-oxopentanoic acid. L-Isoleucine + 2-Oxoglutarate <=> (S)-3-Methyl-2-oxopentanoic acid + L-Glutamate (R02199, EC 2.6.1.42). Catalysed by branched-chain amino acid aminotransferase: J5M87_04290.
